Pathway: Glyoxylate and dicarboxylate metabolism - Staphylococcus taiwanensis
KEGG pathway stas00630
Organism: Staphylococcus taiwanensis (Prokaryotes > Bacteria > Bacilli > Staphylococcus)
The steps and any description are KEGG's general ones. This genome's genes are matched to them by orthology.
Class: Metabolism > Carbohydrate metabolism

Reactions
Acetyl-CoA => Acetoacetyl-CoA. 2 Acetyl-CoA <=> CoA + Acetoacetyl-CoA (R00238, EC 2.3.1.9). Catalysed by acetyl-CoA C-acetyltransferase: HYI43_02390, HYI43_10875.
2-Phosphoglycolate => Glycolate. 2-Phosphoglycolate + H2O <=> Glycolate + Orthophosphate (R01334, EC 3.1.3.18). Catalysed by phosphoglycolate phosphatase: HYI43_10950.
Hydrogen peroxide => Oxygen. 2 Hydrogen peroxide <=> Oxygen + 2 H2O (R00009, EC 1.11.1.6). Catalysed by catalase: HYI43_07315.
Glycine => L-Serine. 5,10-Methylenetetrahydrofolate + Glycine + H2O <=> Tetrahydrofolate + L-Serine (R00945, EC 2.1.2.1). Catalysed by glycine hydroxymethyltransferase: HYI43_04385.
Hydroxypyruvate => D-Glycerate. D-Glycerate + NAD+ <=> Hydroxypyruvate + NADH + H+ (R01388, EC 1.1.1.26). Catalysed by glyoxylate reductase: HYI43_09470.
Glycine => Ammonia. Glycine + Tetrahydrofolate + NAD+ <=> 5,10-Methylenetetrahydrofolate + Ammonia + CO2 + NADH + H+ (R01221, EC 1.4.1.27). Catalysed by glycine cleavage system P protein (glycine dehydrogenase) subunit 1: gcvPA (HYI43_06425); glycine cleavage system P protein (glycine dehydrogenase) subunit 2: gcvPB (HYI43_06430); dihydrolipoyl dehydrogenase: lpdA (HYI43_00860), lpdA (HYI43_06505), lpdA (HYI43_08735); glycine cleavage system T protein (aminomethyltransferase): gcvT (HYI43_06420); glycine cleavage system H protein: gcvH (HYI43_09590).
Acetyl-CoA + Oxaloacetate <=> Citrate. Citrate + CoA <=> Acetyl-CoA + H2O + Oxaloacetate (R00351, EC 2.3.3.5). Catalysed by 2-methylcitrate synthase: HYI43_05695.
Citrate <=> cis-Aconitate. Citrate <=> cis-Aconitate + H2O (R01325, EC 4.2.1.3). Catalysed by aconitate hydratase A / 2-methylisocitrate dehydratase: acnA (HYI43_07240).
cis-Aconitate <=> Isocitrate. Isocitrate <=> cis-Aconitate + H2O (R01900, EC 4.2.1.3). Catalysed by aconitate hydratase A / 2-methylisocitrate dehydratase: acnA.
Formate <=> CO2. Formate + NAD+ <=> H+ + CO2 + NADH (R00519, EC 1.17.1.9). Catalysed by formate dehydrogenase: HYI43_10490; formate dehydrogenase major subunit: fdhF (HYI43_03530).
Glycolaldehyde <=> Glycolate. Glycolaldehyde + NAD+ + H2O <=> Glycolate + NADH + H+ (R01333, EC 1.2.1.21). Catalysed by lactaldehyde dehydrogenase / glycolaldehyde dehydrogenase: aldA (HYI43_02585).
Glycolate <=> Glyoxylate. Glycolate + NAD+ <=> Glyoxylate + NADH + H+ (R00717, EC 1.1.1.26). Catalysed by glyoxylate reductase: HYI43_09470.
L-Glutamate => L-Glutamine. ATP + L-Glutamate + Ammonia <=> ADP + Orthophosphate + L-Glutamine (R00253, EC 6.3.1.2). Catalysed by glutamine synthetase: glnA (HYI43_07425).
D-Glycerate => 2-Phospho-D-glycerate. D-Glycerate + ATP <=> 2-Phospho-D-glycerate + ADP (R08572, EC 2.7.1.165). Catalysed by glycerate 2-kinase: HYI43_02955, HYI43_09950.
Acetate => Acetyl-CoA. ATP + Acetate + CoA <=> AMP + Diphosphate + Acetyl-CoA (R00235, EC 6.2.1.1). Catalysed by acetyl-CoA synthetase: acsA (HYI43_05505).
N-Formylderivatives => Formate. Formamide + H2O <=> Formate + Ammonia (R00524, EC 3.5.1.49). Catalysed by formamidase: HYI43_00845.

Modules complete in this genome
Glycine cleavage system (M00621)
